Vesicle trafficking > endocytic trafficking > ubiquitylated cargo adaptation > cargo deubiquitination > deubiquitinase recruiting protein (BRO1)
Olea europaea, MapMan bin assignment (PLAZA 5.0)

Identifier: 22.4.3.2.2
Parent bin: Vesicle trafficking > endocytic trafficking > ubiquitylated cargo adaptation > cargo deubiquitination

Genes assigned to this bin (2):
- Oeu064205.1
- Oeu062877.3
